Response to heavy metals

Organism: Medicago truncatula
Source: Plant Reactome R-MTR-9618278; GO: response to abiotic stimulus (GO:0009628)

Inferred computationally, by protein orthology, from the curated rice pathway; names of forms and residue numbers follow that pathway's proteins.

Part of: Responses to stimuli: abiotic stimuli and stresses
Sub-pathways:
- Arsenic uptake and detoxification
- Response to Aluminum stress

Members (sub-pathways included) (28): LOC112421255, LOC11405406, LOC11407982, LOC11411283, LOC11416750, LOC11418113, LOC11419051, LOC11419432, LOC11422653, LOC11422671, LOC11427810, LOC11429398, LOC11431871, LOC11438253, LOC11440156, LOC11441300, LOC11441852, LOC11444674, LOC11445855, LOC11446090, LOC11446092, LOC25488556, LOC25488558, LOC25493901, LOC25501957, gene20063, gene46318, gene7835